MapMan bin: Chromatin organisation > nucleosome remodeling > ISWI chromatin remodeling complexes > ISWI-CRA complex > component ARID5
Species: Utricularia gibba
Database: MapMan bin assignment (PLAZA 5.0)
Identifier: 12.4.2.3.2
Parent bin: Chromatin organisation > nucleosome remodeling > ISWI chromatin remodeling complexes > ISWI-CRA complex

Genes assigned to this bin (3):
- unitig_26.g8917
- unitig_749.g14037
- unitig_749.g14036
